Carbohydrate-active enzymes of one genome, by CAZy family (locus or protein name [GenBank protein]).
Glycoside Hydrolases (GH) in 3 proteins; GlycosylTransferases (GT) in 24 proteins; Carbohydrate Esterases (CE) in 1 proteins; Carbohydrate-Binding Modules (CBM) in 2 proteins

GH23
  RC01_03975 [ALW50053.1]
GH23+CBM50
  RC01_02750 [ALW48963.1]
GHnc
  RC01_07485 [ALW49820.1]
GT2
  RC01_05715 [ALW49493.1]
  RC01_05680 [ALW49486.1]
  RC01_05610 [ALW49473.1]
  RC01_07065 [ALW49742.1]
  RC01_05645 [ALW49480.1]
GT2+CBM47
  RC01_07050 [ALW49740.1]
GT4
  RC01_05615 [ALW49474.1]
  RC01_05595 [ALW49470.1]
  RC01_05605 [ALW49472.1]
GT9
  RC01_05635 [ALW49478.1]
  RC01_05720 [ALW49494.1]
GT19
  RC01_01110 [ALW48655.1]
GT25
  RC01_05700 [ALW49490.1]
GT28
  RC01_05180 [ALW49391.1]
GT30
  RC01_02920 [ALW48996.1]
GT51
  RC01_02130 [ALW48845.1]
GT66
  RC01_05600 [ALW49471.1]
GT82
  RC01_05695 [ALW49489.1]
GT107+GT107
  RC01_06905 [ALW49718.1]
GT119
  RC01_06385 [ALW49622.1]
  RC01_05175 [ALW49390.1]
GTnc
  RC01_06495 [ALW49642.1]
  RC01_07070 [ALW49743.1]
  RC01_05705 [ALW49491.1]
CE11
  RC01_00055 [ALW48464.1]

Together, these records describe Campylobacter jejuni CJ677CC024.